Tyrosine metabolism - Lachnoanaerobaculum gingivalis
KEGG pathway lgg00350
Organism: Lachnoanaerobaculum gingivalis (Prokaryotes > Bacteria > Clostridia > Lachnoanaerobaculum)
The steps and any description are KEGG's general ones. This genome's genes are matched to them by orthology.
Class: Metabolism > Amino acid metabolism

Reactions
  L-Tyrosine <=> 3-(4-Hydroxyphenyl)pyruvate. L-Tyrosine + 2-Oxoglutarate <=> 3-(4-Hydroxyphenyl)pyruvate + L-Glutamate (R00734, EC 2.6.1.1). Catalysed by aspartate aminotransferase: QJR73_05630.
  3,4-Dihydroxyphenylethyleneglycol <=> 3,4-Dihydroxymandelaldehyde. 3,4-Dihydroxyphenylethyleneglycol + NAD+ <=> 3,4-Dihydroxymandelaldehyde + NADH + H+ (R04880, EC 1.1.1.1). Catalysed by acetaldehyde dehydrogenase / alcohol dehydrogenase: adhE (QJR73_09900).
